MapMan bin: Protein translocation > nucleus > nucleocytoplasmic transport > nuclear pore complex (NPC) > central subcomplex > nucleoporin (NUP35)
Species: Lotus japonicus
Database: MapMan bin assignment (PLAZA 5.0)
Identifier: 23.5.1.1.6.5
Parent bin: Protein translocation > nucleus > nucleocytoplasmic transport > nuclear pore complex (NPC) > central subcomplex

Genes assigned to this bin (1):
- Lj3g0003786
